Pathway: Thiamine metabolism - Paraburkholderia terricola
KEGG pathway pts00730
Organism: Paraburkholderia terricola (Prokaryotes > Bacteria > Betaproteobacteria > Paraburkholderia)
The steps and any description are KEGG's general ones. This genome's genes are matched to them by orthology.
Only part of this genome's gene assignments is listed here.
Class: Metabolism > Metabolism of cofactors and vitamins

## Thiamine biosynthesis, prokaryotes, AIR (+ DXP/glycine) => TMP/TPP (module M00895, partly present)
1. Sulfur-carrier protein => Adenylyl-[sulfur-carrier protein]. Reaction R07459.
2. Adenylyl-[sulfur-carrier protein] => Thiocarboxy-[sulfur-carrier protein]. Reaction R07461.
3. New starting compound: Glycine => Iminoglycine. Glycine + Oxygen <=> Iminoglycine + Hydrogen peroxide (R07463, EC 1.4.3.19). Catalysed by glycine oxidase: CUJ90_16425.
4. 1-Deoxy-D-xylulose 5-phosphate + Iminoglycine + Thiocarboxy-[sulfur-carrier protein] => 2-[(2R,5Z)-2-Carboxy-4-methylthiazol-5(2H)-ylidene]ethyl phosphate. 1-Deoxy-D-xylulose 5-phosphate + Iminoglycine + Thiocarboxy-[sulfur-carrier protein] <=> 2-[(2R,5Z)-2-Carboxy-4-methylthiazol-5(2H)-ylidene]ethyl phosphate + Sulfur-carrier protein + 2 H2O (R10247, EC 2.8.1.10). Catalysed by thiazole synthase: CUJ90_16415.
5. 2-[(2R,5Z)-2-Carboxy-4-methylthiazol-5(2H)-ylidene]ethyl phosphate => 2-(2-Carboxy-4-methylthiazol-5-yl)ethyl phosphate. Reaction R09977.
6. New starting compound: Aminoimidazole ribotide => 4-Amino-2-methyl-5-(phosphooxymethyl)pyrimidine. Aminoimidazole ribotide + S-Adenosyl-L-methionine <=> 4-Amino-2-methyl-5-(phosphooxymethyl)pyrimidine + 5'-Deoxyadenosine + L-Methionine + Formate + CO (R03472, EC 4.1.99.17). Catalysed by phosphomethylpyrimidine synthase: CUJ90_12100.
7. 4-Amino-2-methyl-5-(phosphooxymethyl)pyrimidine => 4-Amino-5-hydroxymethyl-2-methylpyrimidine diphosphate. ATP + 4-Amino-2-methyl-5-(phosphooxymethyl)pyrimidine <=> ADP + 4-Amino-5-hydroxymethyl-2-methylpyrimidine diphosphate (R04509, EC 2.7.4.7). Catalysed by hydroxymethylpyrimidine/phosphomethylpyrimidine kinase: CUJ90_03165, thiD (CUJ90_10625).
8. 4-Amino-5-hydroxymethyl-2-methylpyrimidine diphosphate + 2-(2-Carboxy-4-methylthiazol-5-yl)ethyl phosphate => Thiamin monophosphate. 4-Amino-5-hydroxymethyl-2-methylpyrimidine diphosphate + 2-(2-Carboxy-4-methylthiazol-5-yl)ethyl phosphate <=> Thiamin monophosphate + Diphosphate + CO2 (R10712, EC 2.5.1.3). Catalysed by thiamine-phosphate pyrophosphorylase: CUJ90_16410.
9. Thiamin monophosphate => Thiamin diphosphate. ATP + Thiamin monophosphate <=> ADP + Thiamin diphosphate (R00617, EC 2.7.4.16). Catalysed by thiamine-monophosphate kinase: thiL (CUJ90_15545).

## Thiamine salvage pathway, HMP/HET => TMP (module M00899, partly present)
1. 5-(2-Hydroxyethyl)-4-methylthiazole => 4-Methyl-5-(2-phosphooxyethyl)thiazole. Reaction R04448.
2. New starting compound: 4-Amino-5-hydroxymethyl-2-methylpyrimidine => 4-Amino-2-methyl-5-(phosphooxymethyl)pyrimidine. ATP + 4-Amino-5-hydroxymethyl-2-methylpyrimidine <=> ADP + 4-Amino-2-methyl-5-(phosphooxymethyl)pyrimidine (R03471, EC 2.7.1.49). Catalysed by hydroxymethylpyrimidine/phosphomethylpyrimidine kinase: CUJ90_03165, thiD.
3. 4-Amino-2-methyl-5-(phosphooxymethyl)pyrimidine => 4-Amino-5-hydroxymethyl-2-methylpyrimidine diphosphate. Reaction R04509 (CUJ90_03165, thiD), as in step 7 of module M00895.
4. 4-Amino-5-hydroxymethyl-2-methylpyrimidine diphosphate + 4-Methyl-5-(2-phosphooxyethyl)thiazole => Thiamin monophosphate. 4-Amino-5-hydroxymethyl-2-methylpyrimidine diphosphate + 4-Methyl-5-(2-phosphooxyethyl)thiazole <=> Diphosphate + Thiamin monophosphate (R03223, EC 2.5.1.3). Catalysed by thiamine-phosphate pyrophosphorylase: CUJ90_16410.

## Further reactions
  Thiamin monophosphate => Thiamine. Thiamin monophosphate + H2O <=> Thiamine + Orthophosphate (R02135, EC 3.1.3.100). Catalysed by ribosome biogenesis GTPase / thiamine phosphate phosphatase: rsgA (CUJ90_13475).
  Thiamin diphosphate => Thiamin monophosphate. Thiamin diphosphate + H2O <=> Thiamin monophosphate + Orthophosphate (R00615, EC 3.6.1.-). Catalysed by ribosome biogenesis GTPase / thiamine phosphate phosphatase: rsgA.
  Thiamin diphosphate => Thiamin triphosphate. Thiamin diphosphate + ADP <=> Thiamin triphosphate + AMP (R11319, EC 2.7.4.3). Catalysed by adenylate kinase: CUJ90_14575.
  D-Glyceraldehyde 3-phosphate + Pyruvate => 1-Deoxy-D-xylulose 5-phosphate. Pyruvate + D-Glyceraldehyde 3-phosphate <=> 1-Deoxy-D-xylulose 5-phosphate + CO2 (R05636, EC 2.2.1.7). Catalysed by 1-deoxy-D-xylulose-5-phosphate synthase: CUJ90_24650.
  [Enzyme]-cysteine + L-Cysteine => [Enzyme]-S-sulfanylcysteine. [Enzyme]-cysteine + L-Cysteine <=> [Enzyme]-S-sulfanylcysteine + L-Alanine (R07460, EC 2.8.1.7). Catalysed by cysteine desulfurase: CUJ90_06210.
